DUMP biosynthesis in Cryobacterium serini

Class: Pyrimidine metabolism. Proteins placed by automatic annotation (unreviewed entries).

Sub-pathway: dUMP from dCTP
Step 1 of 1: dCTP deaminase (dUMP-forming) (EC 3.5.4.30). Genes: dcd (E3T51_04675, A0A4R9BTD5)
  dCTP + 2 H2O = dUMP + NH4(+) + diphosphate [RHEA:19205]

Sub-pathway: dUMP from dCTP (dUTP route)
Step 2 of 2: dUTP diphosphatase (EC 3.6.1.23). Genes: dut (E3T51_06950, A0A4R9BRQ7)
  dUTP + H2O = dUMP + diphosphate + H(+) [RHEA:10248]
